gondoate biosynthesis (anaerobic) in Dictyota dichotoma
Subsystem of 16bestgem Dictyota dichotoma MALE, a genome-scale metabolic model of Dictyota dichotoma. It holds 4 reactions and 17 genes.

1. RXN-16629
   an oleoyl-[acp] + a malonyl-[acp] + H+ => an (11Z)-3-oxo-icos-11-enoyl-[acp] + a soluble [acyl-carrier protein] + CO2  (cytosol)
   Genes: (D_dichotoma_M_contig1192_1555_1) or (D_dichotoma_M_contig197_6107_1) or (D_dichotoma_M_contig669_17608_1) or (D_dichotoma_M_contig1192_1555_1 and D_dichotoma_M_contig669_17608_1) or (D_dichotoma_M_contig964_20349_1) or (D_dichotoma_M_contig69_17777_1) or (D_dichotoma_M_contig1192_1554_1) or (D_dichotoma_M_contig131_2399_1)

2. RXN-16630
   an (11Z)-3-oxo-icos-11-enoyl-[acp] + NADPH + H+ => a (3R,11Z)-3-hydroxy-icos-11-enoyl-[acp] + NADP+  (cytosol)
   Genes: (D_dichotoma_M_contig64_17343_1) or (D_dichotoma_M_contig13_2320_1) or (D_dichotoma_M_contig1657_4542_1) or (D_dichotoma_M_contig3204_11076_1) or (D_dichotoma_M_contig3505_11894_1) or (D_dichotoma_M_contig1432_3159_1)

3. RXN-16631
   a (3R,11Z)-3-hydroxy-icos-11-enoyl-[acp] => a (2E,11Z)-icosa-2,11-dienoyl-[acp] + H2O  (cytosol)
   Genes: D_dichotoma_M_contig1250_1968_1

4. enoyl-[acyl-carrier-protein] reductase (RXN-16632)
   a (2E,11Z)-icosa-2,11-dienoyl-[acp] + NADH + H+ => a gondoyl-[acp] + NAD+  (cytosol)
   Genes: (D_dichotoma_M_contig1508_3635_1) or (D_dichotoma_M_contig636_17306_1) or (D_dichotoma_M_contig2805_9698_1)

Genes: D_dichotoma_M_contig1192_1555_1, D_dichotoma_M_contig197_6107_1, D_dichotoma_M_contig669_17608_1, D_dichotoma_M_contig964_20349_1, D_dichotoma_M_contig69_17777_1, D_dichotoma_M_contig1192_1554_1, D_dichotoma_M_contig131_2399_1, D_dichotoma_M_contig64_17343_1, D_dichotoma_M_contig13_2320_1, D_dichotoma_M_contig1657_4542_1, D_dichotoma_M_contig3204_11076_1, D_dichotoma_M_contig3505_11894_1, D_dichotoma_M_contig1432_3159_1, D_dichotoma_M_contig1250_1968_1, D_dichotoma_M_contig1508_3635_1, D_dichotoma_M_contig636_17306_1, D_dichotoma_M_contig2805_9698_1